Carbohydrate-active enzymes of one genome, by CAZy family (locus or protein name [GenBank protein]).
Glycoside Hydrolases (GH) in 48 proteins; GlycosylTransferases (GT) in 70 proteins; Carbohydrate Esterases (CE) in 7 proteins; Carbohydrate-Binding Modules (CBM) in 5 proteins

GH1 (3): XF17B_50300 [BCF53392.1]; XF17B_65780 [BCF54940.1]; XF17B_14710 (BgL) [BCF49833.1]
GH3 (2): XF17B_80260 [BCF56388.1]; XF17B_51380 [BCF53500.1]
GH5 (1): XF17B_35380 [BCF51900.1]
GH10 (1): XF17B_23720 (XynA) [BCF50734.1]
GH12 (2): XF17B_21180 [BCF50480.1]; XF17B_17670 [BCF50129.1]
GH13 (5): XF17B_71510 [BCF55513.1]; XF17B_71560 [BCF55518.1]; XF17B_71520 [BCF55514.1]; XF17B_09610 [BCF49323.1]; XF17B_09620 [BCF49324.1]
GH15 (1): XF17B_71490 [BCF55511.1]
GH16 (1): XF17B_14700 [BCF49832.1]
GH17 (1): XF17B_49790 (NdvC) [BCF53341.1]
GH17+GT2 (1): XF17B_49810 (NdvB) (fragment) [BCF53343.1]
GH23 (7): XF17B_54670 [BCF53829.1]; XF17B_00360 (fragment) [BCF48398.1]; XF17B_51540 [BCF53516.1]; XF17B_58530 [BCF54215.1]; XF17B_70370 [BCF55399.1]; XF17B_55340 [BCF53896.1]; XF17B_28670 [BCF51229.1]
GH28 (1): XF17B_21390 [BCF50501.1]
GH39 (1): XF17B_25060 [BCF50868.1]
GH50 (1): XF17B_50280 (fragment) [BCF53390.1]
GH77 (1): XF17B_71500 [BCF55512.1]
GH79 (1): XF17B_71900 [BCF55552.1]
GH88 (1): XF17B_19680 [BCF50330.1]
GH102 (1): XF17B_06560 [BCF49018.1]
GH103 (7): XF17B_70680 [BCF55430.1]; XF17B_16120 [BCF49974.1]; XF17B_51070 [BCF53469.1]; XF17B_40350 [BCF52397.1]; XF17B_45870 [BCF52949.1]; XF17B_25820 [BCF50944.1]; XF17B_77400 [BCF56102.1]
GH130 (1): XF17B_55380 [BCF53900.1]
GH176 (1): XF17B_29180 [BCF51280.1]
GHnc (4): XF17B_72470 [BCF55609.1]; XF17B_81030 [BCF56465.1]; XF17B_67990 [BCF55161.1]; XF17B_25010 [BCF50863.1]
GT1 (1): XF17B_28510 [BCF51213.1]
GT2 (12): XF17B_57650 [BCF54127.1]; XF17B_70890 [BCF55451.1]; XF17B_25840 [BCF50946.1]; XF17B_63850 [BCF54747.1]; XF17B_63820 [BCF54744.1]; XF17B_79840 (ExoM) [BCF56346.1]; XF17B_79830 (ExoU) [BCF56345.1]; XF17B_47840 [BCF53146.1]; XF17B_59740 [BCF54336.1]; XF17B_32760 [BCF51638.1]; XF17B_63860 [BCF54748.1]; XF17B_79340 [BCF56296.1]
GT4 (26): XF17B_67090 [BCF55071.1]; XF17B_38150 [BCF52177.1]; XF17B_67150 [BCF55077.1]; XF17B_45160 [BCF52878.1]; XF17B_80580 [BCF56420.1]; XF17B_85260 (GtrA) [BCF56888.1]; XF17B_29160 [BCF51278.1]; XF17B_25090 [BCF50871.1]; XF17B_62060 [BCF54568.1]; XF17B_70160 [BCF55378.1]; XF17B_63010 [BCF54663.1]; XF17B_63300 (LpcC) [BCF54692.1]; XF17B_63960 (fragment) [BCF54758.1]; XF17B_67210 (fragment) [BCF55083.1]; XF17B_25080 [BCF50870.1]; XF17B_35320 [BCF51894.1]; XF17B_67070 [BCF55069.1]; XF17B_63810 [BCF54743.1]; XF17B_25040 [BCF50866.1]; XF17B_25050 [BCF50867.1]; XF17B_45180 [BCF52880.1]; XF17B_55400 [BCF53902.1]; XF17B_38160 (fragment) [BCF52178.1]; XF17B_67360 (fragment) [BCF55098.1]; XF17B_53790 [BCF53741.1]; XF17B_25020 [BCF50864.1]
GT5 (2): XF17B_29420 (Glga1) (fragment) [BCF51304.1]; XF17B_68310 (Glga2) [BCF55193.1]
GT9 (1): XF17B_63290 (RfaF) (fragment) [BCF54691.1]
GT11 (1): XF17B_63750 [BCF54737.1]
GT19 (1): XF17B_52460 (LpxB) [BCF53608.1]
GT20 (3): XF17B_20480 (fragment) [BCF50410.1]; XF17B_20470 (fragment) [BCF50409.1]; XF17B_03240 (OtsA) [BCF48686.1]
GT23 (1): XF17B_21670 (fragment) [BCF50529.1]
GT26 (1): XF17B_79870 (ExoT) [BCF56349.1]
GT28 (1): XF17B_69810 (MurG) [BCF55343.1]
GT30 (1): XF17B_79220 (KdtA) [BCF56284.1]
GT32 (1): XF17B_05050 [BCF48867.1]
GT35 (1): XF17B_84930 (GlgP) [BCF56855.1]
GT39 (1): XF17B_25440 [BCF50906.1]
GT41 (4): XF17B_47940 [BCF53156.1]; XF17B_47950 [BCF53157.1]; XF17B_59580 [BCF54320.1]; XF17B_47930 [BCF53155.1]
GT51 (5): XF17B_32660 [BCF51628.1]; XF17B_10070 (MtgA) [BCF49369.1]; XF17B_47810 [BCF53143.1]; XF17B_45090 (MrcA) [BCF52871.1]; XF17B_09710 (PbpC) [BCF49333.1]
GT119 (1): XF17B_69820 (FtsW) [BCF55344.1]
GT121 (3): XF17B_63260 [BCF54688.1]; XF17B_38220 [BCF52184.1]; XF17B_45150 [BCF52877.1]
GTnc (2): XF17B_32250 [BCF51587.1]; XF17B_26590 [BCF51021.1]
CE4 (5): XF17B_65640 [BCF54926.1]; XF17B_43320 [BCF52694.1]; XF17B_05760 [BCF48938.1]; XF17B_55760 [BCF53938.1]; XF17B_55770 [BCF53939.1]
CE8 (1): XF17B_21400 [BCF50502.1]
CE11 (1): XF17B_69730 (LpxC) (fragment) [BCF55335.1]
CBM48+GH13 (3): XF17B_71540 (GlgX) [BCF55516.1]; XF17B_71550 (fragment) [BCF55517.1]; XF17B_71530 (GlgB) [BCF55515.1]
CBM50 (1): XF17B_03630 [BCF48725.1]
CBM50+CBM50 (1): XF17B_51270 [BCF53489.1]

Name of this entry: Bradyrhizobium diazoefficiens XF17.